# Peroxisome - Gluconacetobacter diazotrophicus PA1 5 (Brazil)
KEGG pathway gdi04146
Organism: Gluconacetobacter diazotrophicus PA1 5 (Brazil) (Prokaryotes > Bacteria > Alphaproteobacteria > Gluconacetobacter)
Genes are placed on KEGG's reference pathway by orthology. The organism may not use every step.
Class: Cellular Processes > Transport and catabolism

[Genes]
- menE (GDI3007): putative 2-succinylbenzoate--CoA ligase [K01897; EC 6.2.1.3]
- GDI3470: conserved hypothetical protein [K03426; EC 3.6.1.22]
- icd (GDI0904): Isocitrate dehydrogenase [NADP] [K00031; EC 1.1.1.42]
- katA (GDI0079): Catalase [K03781; EC 1.11.1.6]
- katE (GDI0467): putative catalase [K03781; EC 1.11.1.6]
- kat (GDI2359): Catalase HPII [K03781; EC 1.11.1.6]
- sodB (GDI2168): Superoxide dismutase [Fe] [K04564; EC 1.15.1.1]
